Thiamine metabolism - Rhizophagus irregularis
KEGG pathway rie00730
Organism: Rhizophagus irregularis (Eukaryotes > Fungi > Fungi incertae sedis > Mucoromycota)
Derived from the reference map by orthology, which does not show that the pathway is active here.
Class: Metabolism > Metabolism of cofactors and vitamins

[Reactions]
  Thiamin monophosphate => Thiamine. Thiamin monophosphate + H2O <=> Thiamine + Orthophosphate (R02135, EC 3.1.3.1, 3.1.3.2). Catalysed by alkaline phosphatase: OCT59_012222, OCT59_022989; low molecular weight phosphotyrosine protein phosphatase: OCT59_010960.
  [Enzyme]-cysteine + L-Cysteine => [Enzyme]-S-sulfanylcysteine. [Enzyme]-cysteine + L-Cysteine <=> [Enzyme]-S-sulfanylcysteine + L-Alanine (R07460, EC 2.8.1.7). Catalysed by cysteine desulfurase: OCT59_030052.
